# RNA biosynthesis > transcriptional regulation > transcriptional repression

Organism: Brassica napus
Source: MapMan bin assignment (PLAZA 5.0)

RNA biosynthesis > transcriptional regulation > transcriptional repression > transcriptional co-repressor (TPL/TPR) (17):
- A01p37460
- A02p38870
- A03p39560
- A05p32810
- A06p11740
- A06p37140
- A07p26700
- A09p61250
- C01p47470
- C01p48490
- C02p58480
- C03p47930
- C05p13890
- C05p49510
- C06p29180
- C07p41290
- C08p44810

RNA biosynthesis > transcriptional regulation > transcriptional repression > transcriptional co-repressor (ECAP) (2):
- C06p25110
- A07p23880

RNA biosynthesis > transcriptional regulation > transcriptional repression > transcriptional co-repressor (AFP/NINJA) (25):
A03p58480, C03p42760, C02p55650, C07p38280, A07p35580, C07p56500, A06p09800, C03p39920, C01p10580, C06p40650, A06p39870, A07p31680, BNapus_Darmor_BZH_scaffold_109p00170, A01p09030, A02p36660, C09p75540, C06p37090, A09p62810, C05p11590, A03p35160, A03p32800, C08p46300, A09p04070, A05p44970, C09p04280

RNA biosynthesis > transcriptional regulation > transcriptional repression > transcriptional repressor (TIE/SPL) (18):
- A01p09070
- A01p18510
- A03p18980
- A03p57220
- A03p58450
- A07p00580
- A09p12690
- A09p37390
- A09p59020
- C01p10620
- C03p22130
- C05p27680
- C07p01040
- C07p16650
- C07p55410
- C07p56470
- C08p42300
- C09p15050

RNA biosynthesis > transcriptional regulation > transcriptional repression > transcriptional repressor (NF-X1) (8):
- A06p06820
- A08p34150
- A09p65160
- A10p30700
- C05p08310
- C08p13440
- C08p49100
- C09p71190

RNA biosynthesis > transcriptional regulation > transcriptional repression > LEUNIG-SEUSS repressor complex (26):
A01p16790, A10p07740, A03p18260, A03p56070, C03p21310, C07p54390, A05p12910, A02p41940, A08p21100, C08p09540, A08p18130, C07p59260, A01p05840, C04p62300, C01p06410, A03p56060, A04p25240, A05p21800, A03p61490, C05p36460, C01p21070, C02p61850, C04p16930, C06p00370, C03p87270,
C07p54380

RNA biosynthesis > transcriptional regulation > transcriptional repression > PPD-KIX repressor complex (11):
- C01p39640
- A08p11380
- A07p08310
- C07p59170
- C01p06690
- C01p28440
- A01p31100
- A01p06080
- C07p12970
- A01p22960
- A03p61320

Identifier: 15.5.51
Parent bin: RNA biosynthesis > transcriptional regulation
Child terms with annotated genes: RNA biosynthesis > transcriptional regulation > transcriptional repression > transcriptional co-repressor (TPL/TPR) (17); RNA biosynthesis > transcriptional regulation > transcriptional repression > transcriptional co-repressor (ECAP) (2); RNA biosynthesis > transcriptional regulation > transcriptional repression > transcriptional co-repressor (AFP/NINJA) (25); RNA biosynthesis > transcriptional regulation > transcriptional repression > transcriptional repressor (TIE/SPL) (18); RNA biosynthesis > transcriptional regulation > transcriptional repression > transcriptional repressor (NF-X1) (8); RNA biosynthesis > transcriptional regulation > transcriptional repression > LEUNIG-SEUSS repressor complex (26); RNA biosynthesis > transcriptional regulation > transcriptional repression > PPD-KIX repressor complex (11)
